Organism: Marinomonas polaris DSM 16579. Proteins placed by automatic annotation (unreviewed entries).

Sub-pathway: L-serine from 3-phospho-D-glycerate
Step 1 of 3: phosphoglycerate dehydrogenase (EC 1.1.1.95); 2-oxoglutarate reductase (EC 1.1.1.399). Genes: SAMN02745753_01902 (A0A1M5BBY2)
  (2R)-3-phosphoglycerate + NAD(+) = 3-phosphooxypyruvate + NADH + H(+) [RHEA:12641]
  (R)-2-hydroxyglutarate + NAD(+) = 2-oxoglutarate + NADH + H(+) [RHEA:49612]
Step 2 of 3: phosphoserine transaminase (EC 2.6.1.52). Genes: serC (SAMN02745753_02386, A0A1M5DGM8)
  O-phospho-L-serine + 2-oxoglutarate = 3-phosphooxypyruvate + L-glutamate [RHEA:14329]
  4-(phosphooxy)-L-threonine + 2-oxoglutarate = (R)-3-hydroxy-2-oxo-4-phosphooxybutanoate + L-glutamate [RHEA:16573]
Step 3 of 3: phosphoserine phosphatase (EC 3.1.3.3). Genes: SAMN02745753_02122 (A0A1M5C7N1)
  O-phospho-D-serine + H2O = D-serine + phosphate [RHEA:24873]
  O-phospho-L-serine + H2O = L-serine + phosphate [RHEA:21208]

Pathway: L-serine biosynthesis (amino-acid biosynthesis) in Marinomonas polaris DSM 16579.
